Sulfur metabolism in Mycobacterium wolinskyi ATCC 700010
Subsystem of EMBL GEMs Mycobacterium wolinskyi ATCC 700010, a genome-scale metabolic model of Mycobacterium wolinskyi ATCC 700010. It holds 4 reactions and 4 genes.
The model file names no subsystems; reactions are grouped by the subsystem or pathway that their identifiers have in BiGG, VMH, KEGG or MetaCyc, so a group may be only a fragment of its pathway.

reaction | equation | compartment | EC | gene rule | PMID
FDMOtau: FMNH2 dependent monooxygenase | Reduced FMN + O2 + Taurine -> Aminoacetaldehyde + FMN + H+ + H2O + Sulfite | cytosol | - | WP_085149733.1 | -
ALDD31: Aminoacetaldehyde oxidation | Aminoacetaldehyde + H2O + NAD+ -> Glycine + 2 H+ + NADH | cytosol | - | WP_085147657.1 | -
MSHAMID | H2O + Bimane conjugated mycothiol (mtb) -> 1D-myo-inositol 2-deoxy-D-glucopyranoside + Acetyl-cystine-bimane | cytosol | - | WP_085144006.1 | -
MSHS: Mycothiol synthase | Acetyl-CoA + Cys-1D-myo-inositol 2-deoxy-D-glucopyranoside -> CoA + Mycothiol (reduced) | cytosol | - | WP_085142432.1 | -